Organism: Polynucleobacter campilacus. Proteins placed by automatic annotation (unreviewed entries).

Member: phosphatidylglycerol--prolipoprotein diacylglyceryl transferase (EC 2.5.1.145). Genes: lgt (CBI31_02270, A0A254PX17)
  L-cysteinyl-[prolipoprotein] + a 1,2-diacyl-sn-glycero-3-phospho-(1'-sn-glycerol) = an S-1,2-diacyl-sn-glyceryl-L-cysteinyl-[prolipoprotein] + sn-glycerol 1-phosphate + H(+) [RHEA:56712]

Pathway: lipoprotein biosynthesis (diacylglyceryl transfer) (protein modification) in Polynucleobacter campilacus.
